MapMan bin: Cytoskeleton organisation > microfilament network > myosin microfilament-based motor protein activities > class VIII myosin
Species: Brachypodium distachyon
Database: MapMan bin assignment (PLAZA 5.0)
Identifier: 20.2.4.2
Parent bin: Cytoskeleton organisation > microfilament network > myosin microfilament-based motor protein activities

Genes assigned to this bin (2):
- LOC100825630 (myosin-1)
- LOC100828969 (myosin-3)
